Organism: Thioalkalivibrio nitratireducens DSM 14787, genome GCF_000321415.2 (Gammaproteobacteria); 7 of 9 orthologous groups of one pathway present.

- NadB, Aspartate oxidase (COG0029; EC 1.4.3.16): TVNIR_RS03800 (WP_043739257.1, 541 aa)
  L-aspartate + O2 = iminosuccinate + H2O2
- NadA, Quinolinate synthase (COG0379; EC 2.5.1.72): TVNIR_RS02505 (WP_015257398.1, 353 aa)
  iminosuccinate + dihydroxyacetone phosphate = quinolinate + phosphate + 2 H2O + H(+)
- NadC, Nicotinate-nucleotide pyrophosphorylase (COG0157; EC 2.4.2.19): TVNIR_RS11020 (WP_015259102.1, 294 aa)
  nicotinate beta-D-ribonucleotide + CO2 + diphosphate = quinolinate + 5-phospho-alpha-D-ribose 1-diphosphate + 2 H(+)
- PncB, Nicotinate phosphoribosyltransferase (COG1488; EC 6.3.4.21): TVNIR_RS05530 (WP_015257998.1, 463 aa)
  5-phospho-alpha-D-ribose 1-diphosphate + nicotinate + ATP + H2O = nicotinate beta-D-ribonucleotide + ADP + phosphate + diphosphate
- NadD, Nicotinate mononucleotide adenylyltransferase (COG1057; EC 2.7.7.18): TVNIR_RS11870 (WP_015259279.1, 223 aa)
  nicotinate beta-D-ribonucleotide + ATP + H(+) = deamido-NAD(+) + diphosphate
- NadE, NAD+ synthase (COG0171; EC 6.3.1.5): TVNIR_RS11705 (WP_043739683.1, 570 aa)
  deamido-NAD(+) + NH4(+) + ATP = AMP + diphosphate + NAD(+) + H(+)
- PncC, Nicotinamide mononucleotide deamidase (COG1546; EC 3.5.1.42): TVNIR_RS06820 (WP_015258258.1, 164 aa)
  beta-nicotinamide D-ribonucleotide + H2O = nicotinate beta-D-ribonucleotide + NH4(+)
Not found in this genome: NadR (COG1056), NadR3 (COG3172)

Pathway or system: NAD biosynthesis.
